EMBL GEMs Tissierella creatinophila DSM 6911: genome-scale metabolic model of Tissierella creatinophila DSM 6911
Built automatically with CarveMe from the RefSeq genome (Machado et al. 2018, PMID 30192979).

The model has 1076 reactions, 832 metabolites and 457 genes. Metabolites by compartment: cytosol 608, extracellular space 114, periplasm 110.
The model file names no subsystems; reactions are grouped by the subsystem or pathway that their identifiers have in BiGG, VMH, KEGG or MetaCyc, so a group may be only a fragment of its pathway.

Subsystems (reactions, genes):
- Exchange and demand reactions: 116, 0
- Glycerophospholipid metabolism: 96, 12
- Cell Envelope Biosynthesis: 87, 29
- Cofactor and Prosthetic Group Biosynthesis: 84, 55
- Nucleotide Salvage Pathway: 81, 40
- Transport, Inner Membrane: 72, 17
- Transport: 59, 64
- Alternate Carbon Metabolism: 46, 37
- Transport, Outer Membrane Porin: 45, 1
- Transport, extracellular: 32, 9
- Membrane Lipid Metabolism: 25, 9
- Tyrosine, Tryptophan, and Phenylalanine Metabolism: 20, 18
- Arginine and proline metabolism: 19, 12
- Purine and Pyrimidine Biosynthesis: 19, 21
- Glycolysis / Gluconeogenesis: 19, 22
- Inorganic Ion Transport and Metabolism: 18, 6
- Valine, leucine, and isoleucine metabolism: 16, 11
- Reactions with no subsystem: 15, 14
- Methionine Metabolism: 14, 10
- Threonine and Lysine Metabolism: 13, 14
- Folate Metabolism: 12, 8
- Histidine metabolism: 9, 9
- Citric Acid Cycle: 8, 5
- Cysteine Metabolism: 8, 8
- Pentose phosphate pathway: 8, 7
- Glycine and Serine Metabolism: 7, 10
- 4 hydroxyphenylacetate catabolism: 6, 1
- Amino acids and related molecules: 6, 5
- Sterol Biosynthesis: 6, 3
- Nitrogen metabolism: 5, 3
- Transport, Outer Membrane: 5, 1
- Oxidative Phosphorylation: 5, 4
- Pyruvate metabolism: 4, 4
- Alanine and Aspartate Metabolism: 4, 4
- Pyrimidine metabolism: 4, 4
- Methylglyoxal Metabolism: 4, 4
- Lysine biosynthesis: 3, 2
- Nucleotide Metabolism: 3, 3
- TCA cycle: 3, 2
- Glycerolipid metabolism: 3, 3
- Butanoate metabolism: 3, 2
- Folate biosynthesis: 3, 3
- Fatty Acid Metabolism: 3, 0
- Glycine, serine, alanine, and threonine metabolism: 3, 2
- Anaplerotic Reactions: 3, 2
- Tyrosine metabolism: 2, 1
- Amino Acid Metabolism: 2, 3
- Purine metabolism: 2, 1
- Sulfur metabolism: 2, 0
- Aromatic Compound degradation: 2, 0
- Starch and sucrose metabolism: 2, 2
- Phosphate and sulfur: 2, 0
- Energy Metabolism: 2, 1
- Glutamate metabolism: 2, 2
- Nitrite metabolism: 2, 2
- Vitamins and Cofactor Biosynthesis: 2, 2
- Sugar Metabolism: 2, 0
- Biomass and maintenance functions: 2, 3
- Nucleotides: 1, 1
- IMP Biosynthesis: 1, 0
- Cellulose Metabolism: 1, 0
- Fructose and mannose metabolism: 1, 1
- Methane metabolism: 1, 2
- Wood Ljungadhl Pathway: 1, 1
- Membrane bioenergetics: 1, 1
- Glycine, serine and threonine metabolism: 1, 0
- One carbon pool by folate: 1, 1
- Calvin cycle/Pentose phosphate pathway: 1, 1
- Citrate cycle (TCA cycle): 1, 1
- Murein Recycling: 1, 1
- Photosynthesis: 1, 1
- NAD Metabolism: 1, 1
- Nicotinate and nicotinamide metabolism: 1, 1
- Nitrate Reduction Pathway: 1, 0
- Central Metabolism: 1, 1
- Nucleotides and nucleic acids: 1, 1
- Starch metabolism: 1, 1
- Vitamin B6 metabolism: 1, 0
- Glyoxylate and dicarboxylate metabolism: 1, 0
- Oxidoreduction of electron transfer metabolites: 1, 0
- ATP-driven transport: 1, 5
- Thiamine metabolism: 1, 1
- Tryptophan metabolism: 1, 2
- Aminosugar metabolism: 1, 1

Biomass reaction Biomass reaction: 0.000215957 10-Formyltetrahydrofolate + 0.497466 L-Alanine + 0.000215957 S-Adenosyl-L-methionine + 0.286451 L-Arginine + 0.233442 L-Asparagine + 0.233442 L-Aspartate + 52.4155 ATP + 0.00504062 Calcium + 0.00504062 Chloride + 0.000557809 Coenzyme A + 9.68419e-05 Co2+ + 0.129292 CTP + 0.000686609 Cu2+ + 0.0886878 L-Cysteine + 0.0253397 DATP + 0.0261638 DCTP + 0.0261638 DGTP + 0.0253397 DTTP + 0.000215957 Flavin adenine dinucleotide oxidized + 0.00650293 Fe2+ + 0.00756142 Fe3+ + 0.254849 L-Glutamine + 0.254849 L-Glutamate + 0.59329 Glycine + 0.208303 GTP + 47.0666 H2O + 0.0917461 L-Histidine + 0.281354 L-Isoleucine + 0.189029 Potassium + 0.436303 L-Leucine + 0.332324 L-Lysine + 0.148832 L-Methionine + 0.00840103 Magnesium + 0.000215957 5,10-Methylenetetrahydrofolate + 0.000669178 Mn2+ + 9.68419e-05 Menaquinol 8 + 0.00177318 Nicotinamide adenine dinucleotide + 0.000432883 Nicotinamide adenine dinucleotide phosphate + 0.179414 L-Phenylalanine + 0.214074 L-Proline + 0.000215957 Pyridoxal 5'-phosphate + 0.000215957 Riboflavin + 0.208977 L-Serine + 0.004201 Sulfate + 0.000215957 5,6,7,8-Tetrahydrofolate + 0.000215957 Thiamine diphosphate + 0.245675 L-Threonine + 0.0550478 L-Tryptophan + 0.133541 L-Tyrosine + 0.0968419 Undecaprenyl-diphospho-N-acetylmuramoyl-(N-acetylglucosamine)-L-ala-D-glu-meso-2,6-diaminopimeloyl-D-ala-D-ala + 0.139553 UTP + 0.409798 L-Valine + 0.000330231 Zinc => 52.2462 ADP + 52.2462 H+ + 52.242 Phosphate + 0.749462 Diphosphate